MapMan bin: Protein homeostasis > ubiquitin-proteasome system > ubiquitin-fold protein conjugation > Cullin-based ubiquitylation complexes > SKP1-CUL1-FBX (SCF) E3 ubiquitin ligase complexes > scaffold component CUL1/CUL2
Species: Carpinus fangiana
Database: MapMan bin assignment (PLAZA 5.0)
Identifier: 19.2.2.8.1.1
Parent bin: Protein homeostasis > ubiquitin-proteasome system > ubiquitin-fold protein conjugation > Cullin-based ubiquitylation complexes > SKP1-CUL1-FBX (SCF) E3 ubiquitin ligase complexes

Genes assigned to this bin (2):
- Cfa005988
- Cfa015371
